Glutathione biosynthesis in Falsigemmobacter faecalis

Class: Sulfur metabolism. Proteins placed by automatic annotation (unreviewed entries).

Sub-pathway: glutathione from L-cysteine and L-glutamate
Step 2 of 2: glutathione synthase (EC 6.3.2.3). Genes: gshB (EG244_05650, A0A3P3DQW1)
  gamma-L-glutamyl-L-cysteine + glycine + ATP = glutathione + ADP + phosphate + H(+) [RHEA:13557]
